One subsystem of EMBL GEMs Moheibacter sediminis CGMCC 1 12708, a genome-scale metabolic model of Moheibacter sediminis CGMCC 1 12708: 11 reactions and 10 genes.
The model file names no subsystems; reactions are grouped by the subsystem or pathway that their identifiers have in BiGG, VMH, KEGG or MetaCyc, so a group may be only a fragment of its pathway.

1. Aspartate kinase, EC 2.7.2.4
   L-Aspartate + ATP <=> 4-Phospho-L-aspartate + ADP  (cytosol)
   Genes: WP_084018142.1

2. Aspartate-semialdehyde dehydrogenase, EC 1.2.1.11
   L-Aspartate 4-semialdehyde + NADP+ + Phosphate <=> 4-Phospho-L-aspartate + H+ + NADPH  (cytosol)
   Genes: WP_084015249.1

3. L-allo-threonine dehydrogenase, EC 1.1.1.381
   L-Allo-threonine + NADP+ <=> L-2-Amino-3-oxobutanoate + H+ + NADPH  (cytosol)
   Genes: WP_084017376.1

4. Homoserine dehydrogenase (NADPH), EC 1.1.1.3
   L-Homoserine + NADP+ <=> L-Aspartate 4-semialdehyde + H+ + NADPH  (cytosol)
   Genes: WP_084017784.1

5. Dihydrodipicolinate synthase
   L-Aspartate 4-semialdehyde + Pyruvate => 2,3-Dihydrodipicolinate + H+ + 2 H2O  (cytosol)
   Genes: WP_084017028.1

6. Dihydrodipicolinate reductase (NADPH), EC 1.3.1.26
   2,3-Dihydrodipicolinate + H+ + NADPH => NADP+ + 2,3,4,5-Tetrahydrodipicolinate  (cytosol)
   Genes: WP_084017128.1

7. Tetrahydrodipicolinate succinylase, EC 2.3.1.117
   H2O + Succinyl-CoA + 2,3,4,5-Tetrahydrodipicolinate => CoA + N-Succinyl-2-L-amino-6-oxoheptanedioate  (cytosol)
   Genes: WP_084016785.1 or WP_084017507.1

8. Succinyldiaminopimelate transaminase, EC 2.6.1.17
   2-Oxoglutarate + N-Succinyl-LL-2,6-diaminoheptanedioate <=> L-Glutamate + N-Succinyl-2-L-amino-6-oxoheptanedioate  (cytosol)

9. Succinyl-diaminopimelate desuccinylase, EC 3.5.1.18
   H2O + N-Succinyl-LL-2,6-diaminoheptanedioate => LL-2,6-Diaminoheptanedioate + Succinate  (cytosol)

10. Diaminopimelate epimerase, EC 5.1.1.7
   LL-2,6-Diaminoheptanedioate <=> Meso-2,6-Diaminoheptanedioate  (cytosol)
   Genes: WP_084017900.1

11. Diaminopimelate decarboxylase, EC 4.1.1.20
   Meso-2,6-Diaminoheptanedioate + H+ => CO2 + L-Lysine  (cytosol)
   Genes: WP_084018011.1

Subsystem: Threonine and Lysine Metabolism